Organism: Aliirhizobium cellulosilyticum. Proteins placed by automatic annotation (unreviewed entries).

Member: 3-hydroxyacyl-CoA dehydrogenase (EC 1.1.1.35). Genes: GGE31_004986 (A0A7W6SCK7), GGE31_003535 (A0A7W6XBP1)
  a (3S)-3-hydroxyacyl-CoA + NAD(+) = a 3-oxoacyl-CoA + NADH + H(+) [RHEA:22432]

Pathway: fatty acid beta-oxidation (lipid metabolism) in Aliirhizobium cellulosilyticum.
